L-proline biosynthesis in Leptospira idonii

Class: Amino-acid biosynthesis. Proteins placed by automatic annotation (unreviewed entries).

Sub-pathway: L-glutamate 5-semialdehyde from L-glutamate
Step 1 of 2: glutamate 5-kinase (EC 2.7.2.11). Genes: proB (EHS15_14770, A0A4R9LYU1)
  L-glutamate + ATP = L-glutamyl 5-phosphate + ADP [RHEA:14877]
Step 2 of 2: glutamate-5-semialdehyde dehydrogenase (EC 1.2.1.41). Genes: proA (EHS15_14775, A0A4V3JXT9)
  L-glutamate 5-semialdehyde + phosphate + NADP(+) = L-glutamyl 5-phosphate + NADPH + H(+) [RHEA:19541]

Sub-pathway: L-proline from L-glutamate 5-semialdehyde
Step 1 of 1: pyrroline-5-carboxylate reductase (EC 1.5.1.2). Genes: proC (EHS15_05370, A0A4R9M2L8)
  L-proline + NADP(+) = (S)-1-pyrroline-5-carboxylate + NADPH + 2 H(+) [RHEA:14109]
  L-proline + NAD(+) = (S)-1-pyrroline-5-carboxylate + NADH + 2 H(+) [RHEA:14105]

Not placed at a step:
Other members. Genes: rocD (EHS15_00555, A0A4R9M2M9)
